Organism: Citrus clementina
Source: MapMan bin assignment (PLAZA 5.0)

Genes assigned to this bin (1):
- LOC18032673 (probable histone-arginine methyltransferase 1.4)

MapMan bin: Chromatin organisation > post-translational histone modification > histone arginine methylation > histone methylase (PRMT4)
Identifier: 12.3.4.2
Parent bin: Chromatin organisation > post-translational histone modification > histone arginine methylation
